Gut microbiome atlas model msp_1240: Reactions with no subsystem (part 1 of 2)
Organism: unclassified Holdemanella (metagenomic species pangenome msp_1240)
363 reactions.

1. Triphosphate phosphohydrolase (rxn00106), EC 3.6.1.25, 3.6.1.1
   Phosphate + PPi -> H2O + Triphosphate  (cytosol)

2. ATP:polyphosphate phosphotransferase (rxn00104), EC 2.7.4.1
   ADP + H+ + Triphosphate -> ATP + PPi  (cytosol)

3. adenylate kinase (Inorganic triphosphate) (rxn10052), EC 2.7.4.3
   AMP + H+ + Triphosphate <-> ADP + PPi  (cytosol)

4. Adenosine 3',5'-bisphosphate 3'(2')-phosphohydrolase (rxn00137), EC 3.1.3.7
   H2O + Adenosine 3-5-bisphosphate -> Phosphate + AMP + H+  (cytosol)

5. S-Adenosyl-L-homocysteine aminohydrolase (rxn00142), EC 3.5.4.28
   NH3 + S-Inosyl-L-homocysteine -> H2O + S-Adenosyl-homocysteine + H+  (cytosol)

6. uroporphyrinogen methyltransferase (rxn09557), EC 2.1.1.107
   2 S-Adenosyl-L-methionine + UroporphyrinogenIII <-> 2 S-Adenosyl-homocysteine + 4 H+ + Sirohydrochlorin  (cytosol)

7. sirohydrochlorin ferrochelatase (rxn12221)
   Fe2+ + Sirohydrochlorin <-> 2 H+ + Siroheme  (cytosol)

8. Biomass_Bacteria
   54.613 H2O + 59.98 ATP + 0.001787 NAD + 4.5e-05 NADH + 0.000335 NADPH + 0.000112 NADP + 0.000168 CoA + 0.01128 NH3 + 0.000223 FAD + 0.000223 Pyridoxal phosphate + 0.000223 S-Adenosyl-L-methionine + 0.000279 Acetyl-CoA + 0.2557 L-Glutamate + 0.000223 Heme + 0.003008 Mn2+ + 0.5953 Glycine + 0.003008 Zn2+ + 0.4991 L-Alanine + 0.2091 GTP + 0.3334 L-Lysine + 0.2342 L-Aspartate + 0.000223 GSH + 0.00376 Sulfate + 0.2874 L-Arginine + 0.1298 CTP + 0.2557 L-Glutamine + 0.2097 L-Serine + 0.000223 TPP + 0.003008 Cu2+ + 0.1493 L-Methionine + 0.1401 UTP + 0.004512 Ca2+ + 0.05523 L-Tryptophan + 0.18 L-Phenylalanine + 0.134 L-Tyrosine + 3.1e-05 Malonyl-CoA + 9.8e-05 Succinyl-CoA + 0.08899 L-Cysteine + 0.000223 Tetrahydrofolate + 0.004512 Cl- + 0.4378 L-Leucine + 0.02481 dATP + 0.03327 Putrescine + 0.0921 L-Histidine + 0.000223 5-10-Methylenetetrahydrofolate + 0.2148 L-Proline + 0.2342 L-Asparagine + 0.003008 Co2+ + 0.4119 L-Valine + 0.2465 L-Threonine + 0.000223 10-Formyltetrahydrofolate + 0.000223 Chorismate + 0.000223 Riboflavin + 0.02561 dGTP + 0.007519 Mg + 0.006744 Spermidine + 0.2823 L-Isoleucine + 0.000223 5-Methyltetrahydrofolate + 0.02561 dCTP + 0.02481 TTP + 0.000223 Siroheme + 5.5e-05 Bactoprenyl diphosphate + 0.006767 Fe2+ + 0.006767 fe3 + 0.001345 two linked disacharide tripeptide murein units (uncrosslinked, middle of chain) + 0.000605 two disacharide linked murein units, tripeptide crosslinked tetrapeptide (A2pm->D-ala) (middle of chain) + 0.005381 two linked disacharide tetrapeptide murein units (uncrosslinked, middle of chain) + 0.005448 two disacharide linked murein units, tetrapeptide corsslinked tetrapeptide (A2pm->D-ala) (middle of chain) + 0.000673 three disacharide linked murein units (tetrapeptide crosslinked tetrapeptide (A2pm->D-ala) & tetrapeptide corsslinked tetrapeptide (A2pm->D-ala)) (middle of chain) -> 59.81 ADP + 58.8062 Phosphate + 0.7498 PPi + 59.81 H+ + Biomass  (cytosol)

9. D-Mannose-6-phosphate ketol-isomerase (rxn00559), EC 5.3.1.8
   D-mannose-6-phosphate <-> D-fructose-6-phosphate  (cytosol)

10. CTP:D-fructose-6-phosphate 1-phosphotransferase (rxn00554), EC 2.7.1.11
   CTP + D-fructose-6-phosphate -> CDP + D-fructose-1,6-bisphosphate  (cytosol)

11. CTP:pyruvate O2-phosphotransferase (rxn00411), EC 2.7.1.40
   Phosphoenolpyruvate + CDP -> Pyruvate + CTP  (cytosol)

12. Cystathionine L-homocysteine-lyase (deaminating) (rxn00950), EC 4.4.1.8
   H2O + Cystathionine <-> NH3 + Pyruvate + Homocysteine  (cytosol)

13. 2-Acetolactate pyruvate-lyase (carboxylating) (rxn02185), EC 2.2.1.6
   TPP + ALCTT <-> Pyruvate + 2-Hydroxyethyl-ThPP  (cytosol)

14. rxn05938, EC 1.2.7.1
   CoA + Pyruvate + Oxidizedferredoxin -> CO2 + Acetyl-CoA + H+ + Reducedferredoxin  (cytosol)

15. Acetyl-CoA:maltose O-acetyltransferase (rxn01133), EC 2.3.1.79
   Acetyl-CoA + Maltose -> CoA + Acetyl-maltose  (cytosol)

16. Acetyl-CoA:2-deoxystreptamine-antibiotic N3'-acetyltransferase (rxn06660), EC 2.3.1.81
   Acetyl-CoA + 2-Deoxystreptamine antibiotic -> CoA + N3'-Acetyl-2-deoxystreptamine antibiotic  (cytosol)

17. D-glucose O-acetyltransferase (rxn08607), EC 2.3.1.79
   Acetyl-CoA + D-Glucose -> CoA + 6-Acetyl-D-glucose  (cytosol)

18. Enoyl-CoA hydratase/aldolase (rxn12676)
   H2O + 4-Coumaroyl-CoA <-> Acetyl-CoA + p-Hydroxybenzaldehyde  (cytosol)

19. 4-hydroxybenzoyl-CoA formation (rxn13207)
   H2O + NAD + CoA + 4-Coumaroyl-CoA <-> NADH + Acetyl-CoA + H+ + 4-hydroxybenoyl-CoA  (cytosol)

20. 4-hydroxybenzoate formation (rxn13208)
   H2O + 4-hydroxybenoyl-CoA <-> CoA + H+ + 4-Hydroxybenzoate  (cytosol)

21. 4-hydroxy-benzyl-alcohol dehydrogenase (rxn12239)
   NAD + 4-Hydroxy-benzylalcohol <-> NADH + H+ + p-Hydroxybenzaldehyde  (cytosol)

22. L-Glutamate:ferredoxin oxidoreductase (transaminating) (rxn05760), EC 1.4.7.1
   2 L-Glutamate + Oxidizedferredoxin <-> 2-Oxoglutarate + L-Glutamine + 2 H+ + Reducedferredoxin  (cytosol)

23. 4-Hydroxy-L-glutamate:2-oxoglutarate aminotransferase (rxn02339), EC 2.6.1.23, 2.6.1.1
   2-Oxoglutarate + 4-Hydroxy-L-glutamate <-> L-Glutamate + 4-Hydroxy-2-oxoglutarate  (cytosol)

24. 10-Formyltetrahydrofolate:L-glutamate ligase (ADP-forming) (rxn01210), EC 6.3.2.12, 6.3.2.17
   ATP + L-Glutamate + 10-Formyltetrahydrofolate -> ADP + Phosphate + H+ + 10-Formyl-THF-L-glutamate  (cytosol)

25. 10-Formyltetrahydrofolyl L-glutamate:L-glutamate gamma-ligase (rxn06882), EC 6.3.2.17
   ATP + L-Glutamate + 10-Formyl-THF-L-glutamate -> ADP + Phosphate + H+ + 10-Formyl-THF-polyglutamate  (cytosol)

26. Aromatic-amino-acid:2-oxoglutarate aminotransferase (rxn02236), EC 2.6.1.57
   L-Glutamate + Aromatic oxo acid -> 2-Oxoglutarate + 3 H+ + Aromatic amino acid  (cytosol)

27. 2-oxoglutarate synthase (rev) (rxn05939), EC 1.2.7.3
   CO2 + H+ + Succinyl-CoA + Reducedferredoxin <-> CoA + 2-Oxoglutarate + Oxidizedferredoxin  (cytosol)

28. rxn11732, EC 1.1.1.95
   NADH + 2-Oxoglutarate + H+ -> NAD + 2-Hydroxyglutarate  (cytosol)

29. 2-oxobutanoate:ferredoxin 2-oxidoreductase (CoA-propionylating) (rxn05940), EC 1.2.7.1, 1.2.7.2
   CoA + 2-Oxobutyrate + Oxidizedferredoxin <-> CO2 + H+ + Propionyl-CoA + Reducedferredoxin  (cytosol)

30. (5-Glutamyl)-peptide:amino-acid 5-glutamyltransferase (rxn02792), EC 2.3.2.2
   L-Glutamate + H+ + L-3-Cyanoalanine -> H2O + CO2 + gamma-Glutamyl-3-aminopropiononitrile  (cytosol)

31. (5-Glutamyl)-peptide:amino-acid 5-glutamyltransferase (rxn06528), EC 2.3.2.2
   H2O + R-S-Glutathione <-> L-Glutamate + R-S-Alanylglycine  (cytosol)

32. Phosphoenolpyruvate:protein-L-histidine N-pros-phosphotransferase (rxn06200), EC 2.7.3.9
   Pyruvate + H+ + Protein N-pros-phosphohistidine -> Phosphoenolpyruvate + Protein histidine  (cytosol)

33. UTP:pyruvate O2-phosphotransferase (rxn00460), EC 2.7.1.40
   UDP + Phosphoenolpyruvate -> Pyruvate + UTP  (cytosol)

34. PDH2 (rxn10951), EC 1.2.7.1
   CoA + Pyruvate + FMN + H+ -> CO2 + Acetyl-CoA + FMNH2  (cytosol)

35. TMDSf (rxn11007), EC 2.1.1.45
   5-10-Methylenetetrahydrofolate + dUMP + FMNH2 <-> FMN + Tetrahydrofolate + dTMP  (cytosol)

36. 5,6,7,8-Tetrahydrofolate:NAD+ oxidoreductase (rxn00685), EC 1.5.1.3
   NAD + Tetrahydrofolate -> NADH + 3 H+ + Folate  (cytosol)

37. 5,6,7,8-Tetrahydrofolate:NADP+ oxidoreductase (rxn00687), EC 1.5.1.3
   NADP + Tetrahydrofolate -> NADPH + 3 H+ + Folate  (cytosol)

38. Hypothetical enzyme (rxn13147)
   H2O + Pyruvate + Glyceraldehyde3-phosphate -> Phosphate + CO2 + 1-Deoxy-D-xylulose  (cytosol)

39. thiazole synthesis from xylulose (rxn10816)
   L-Tyrosine + L-Cysteine + 1-Deoxy-D-xylulose -> H2O + CO2 + NH3 + Pyruvate + 2 H+ + 4-Methyl-5--2-hydroxyethyl-thiazole + 4-Hydroxy-benzylalcohol  (cytosol)

40. rxn90004, EC 2.7.1.40
   Pyruvate + dCTP <-> Phosphoenolpyruvate + dCDP  (cytosol)

41. ITP:pyruvate O2-phosphotransferase (rxn00517), EC 2.7.1.40
   Phosphoenolpyruvate + IDP -> Pyruvate + ITP  (cytosol)

42. rxn90005, EC 2.7.1.40
   Pyruvate + TTP <-> Phosphoenolpyruvate + dTDP  (cytosol)

43. ITP:D-fructose-6-phosphate 1-phosphotransferase (rxn00557), EC 2.7.1.11
   ITP + D-fructose-6-phosphate -> IDP + D-fructose-1,6-bisphosphate  (cytosol)

44. adentylate kinase (ITP) (rxn08067), EC 2.7.4.3
   AMP + ITP <-> ADP + IDP  (cytosol)

45. ITP:Sedoheptulose 7-phosphate 1-phosphotransferase (rxn01348), EC 2.7.1.11
   ITP + Sedoheptulose7-phosphate -> IDP + Sedoheptulose 1,7-bisphosphate  (cytosol)

46. UTP:D-fructose-6-phosphate 1-phosphotransferase (rxn00556), EC 2.7.1.11
   UTP + D-fructose-6-phosphate -> UDP + D-fructose-1,6-bisphosphate  (cytosol)

47. UTP:Sedoheptulose 7-phosphate 1-phosphotransferase (rxn01347), EC 2.7.1.11
   UTP + Sedoheptulose7-phosphate -> UDP + Sedoheptulose 1,7-bisphosphate  (cytosol)

48. UDP-N-acetylglucosamine diphosphorylase (rxn09486), EC 2.7.7.23
   UTP + N-Acetyl-D-glucosamine1-phosphate <-> PPi + UDP-N-acetyl-D-galactosamine  (cytosol)

49. mevalonate kinase (utp) (rxn09614), EC 2.7.1.36
   UTP + Mevalonic acid -> UDP + 5-phosphomevalonate  (cytosol)

50. (S)-2-Aceto-2-hydroxybutanoate pyruvate-lyase (carboxylating) (rxn03194), EC 2.2.1.6
   2-Oxobutyrate + 2-Hydroxyethyl-ThPP -> TPP + 2-Aceto-2-hydroxybutanoate  (cytosol)

51. D-xylulose-5-phosphate:thiamin diphosphate (rxn04676), EC 2.2.1.1, 2.2.1.3
   TPP + D-Xylulose5-phosphate <-> Glyceraldehyde3-phosphate + 2-(1,2-Dihydroxyethyl)-TPP  (cytosol)

52. D-Sedoheptulose-7-phosphate:thiamin diphosphate (rxn04678), EC 2.2.1.1
   TPP + Sedoheptulose7-phosphate <-> ribose-5-phosphate + 2-(1,2-Dihydroxyethyl)-TPP  (cytosol)

53. CTP:Sedoheptulose 7-phosphate 1-phosphotransferase (rxn01346), EC 2.7.1.11
   CTP + Sedoheptulose7-phosphate -> CDP + Sedoheptulose 1,7-bisphosphate  (cytosol)

54. CDP-diacylglycerol synthetase (n-C12:0) (rxn08306), EC 2.7.7.41
   CTP + 1,2-didodecanoyl-sn-glycerol 3-phosphate <-> PPi + CDP-1,2-didodecanoylglycerol  (cytosol)

55. Phosphatidylglycerol synthase (n-C12:0) (rxn09108), EC 2.7.8.5
   Glycerol-3-phosphate + CDP-1,2-didodecanoylglycerol <-> CMP + Phosphatidylglycerophosphate didodecanoyl  (cytosol)

56. Phosphatidylserine syntase (n-C12:0) (rxn09205), EC 2.7.8.8
   L-Serine + CDP-1,2-didodecanoylglycerol -> CMP + H+ + phosphatidylserine didodecanoyl  (cytosol)

57. CDP-diacylglycerol synthetase (n-C14:0) (rxn08307), EC 2.7.7.41
   CTP + 1,2-ditetradecanoyl-sn-glycerol 3-phosphate <-> PPi + CDP-1,2-ditetradecanoylglycerol  (cytosol)

58. Phosphatidylglycerol synthase (n-C14:0) (rxn09109), EC 2.7.8.5
   Glycerol-3-phosphate + CDP-1,2-ditetradecanoylglycerol <-> CMP + Phosphatidylglycerophosphate ditetradecanoyl  (cytosol)

59. Phosphatidylserine syntase (n-C14:0) (rxn09206), EC 2.7.8.8
   L-Serine + CDP-1,2-ditetradecanoylglycerol -> CMP + H+ + phosphatidylserine ditetradecanoyl  (cytosol)

60. CDP-diacylglycerol synthetase (n-C14:1) (rxn08308), EC 2.7.7.41
   CTP + 1,2-ditetradec-7-enoyl-sn-glycerol 3-phosphate <-> PPi + CDP-1,2-ditetradec-7-enoylglycerol  (cytosol)

61. Phosphatidylglycerol synthase (n-C14:1) (rxn09110), EC 2.7.8.5
   Glycerol-3-phosphate + CDP-1,2-ditetradec-7-enoylglycerol <-> CMP + Phosphatidylglycerophosphate ditetradec-7-enoyl  (cytosol)

62. Phosphatidylserine syntase (n-C14:1) (rxn09207), EC 2.7.8.8
   L-Serine + CDP-1,2-ditetradec-7-enoylglycerol -> CMP + H+ + phosphatidylserine ditetradec-7-enoyl  (cytosol)

63. CDP-diacylglycerol synthetase (n-C16:0) (rxn08309), EC 2.7.7.41
   CTP + 1,2-dihexadecanoyl-sn-glycerol 3-phosphate <-> PPi + CDP-1,2-dihexadecanoylglycerol  (cytosol)

64. Phosphatidylglycerol synthase (n-C16:0) (rxn09111), EC 2.7.8.5
   Glycerol-3-phosphate + CDP-1,2-dihexadecanoylglycerol -> CMP + Phosphatidylglycerophosphate dihexadecanoyl  (cytosol)

65. Phosphatidylserine syntase (n-C16:0) (rxn09208), EC 2.7.8.8
   L-Serine + CDP-1,2-dihexadecanoylglycerol -> CMP + H+ + phosphatidylserine dihexadecanoyl  (cytosol)

66. CDP-diacylglycerol synthetase (n-C16:1) (rxn08310), EC 2.7.7.41
   CTP + 1,2-dihexadec-9-enoyl-sn-glycerol 3-phosphate <-> PPi + CDP-1,2-dihexadec-9-enoylglycerol  (cytosol)

67. Phosphatidylglycerol synthase (n-C16:1) (rxn09112), EC 2.7.8.5
   Glycerol-3-phosphate + CDP-1,2-dihexadec-9-enoylglycerol <-> CMP + Phosphatidylglycerophosphate dihexadec-9-enoyl  (cytosol)

68. Phosphatidylserine syntase (n-C16:1) (rxn09209), EC 2.7.8.8
   L-Serine + CDP-1,2-dihexadec-9-enoylglycerol -> CMP + H+ + phosphatidylserine dihexadec-9-enoyl  (cytosol)

69. CDP-diacylglycerol synthetase (n-C18:0) (rxn08311), EC 2.7.7.41
   CTP + 1,2-dioctadecanoyl-sn-glycerol 3-phosphate <-> PPi + CDP-1,2-dioctadecanoylglycerol  (cytosol)

70. Phosphatidylglycerol synthase (n-C18:0) (rxn09113), EC 2.7.8.5
   Glycerol-3-phosphate + CDP-1,2-dioctadecanoylglycerol <-> CMP + Phosphatidylglycerophosphate dioctadecanoyl  (cytosol)

71. Phosphatidylserine syntase (n-C18:0) (rxn09210), EC 2.7.8.8
   L-Serine + CDP-1,2-dioctadecanoylglycerol -> CMP + H+ + phosphatidylserine dioctadecanoyl  (cytosol)

72. CDP-diacylglycerol synthetase (n-C18:1) (rxn08312), EC 2.7.7.41
   CTP + 1,2-dioctadec-11-enoyl-sn-glycerol 3-phosphate <-> PPi + CDP-1,2-dioctadec-11-enoylglycerol  (cytosol)

73. Phosphatidylglycerol synthase (n-C18:1) (rxn09114), EC 2.7.8.5
   Glycerol-3-phosphate + CDP-1,2-dioctadec-11-enoylglycerol <-> CMP + Phosphatidylglycerophosphate dioctadec-11-enoyl  (cytosol)

74. Phosphatidylserine syntase (n-C18:1) (rxn09211), EC 2.7.8.8
   L-Serine + CDP-1,2-dioctadec-11-enoylglycerol -> CMP + H+ + phosphatidylserine dioctadec-11-enoyl  (cytosol)

75. ribonucleoside-triphosphate reductase (CTP) (flavodoxin) (rxn09237)
   CTP + flavodoxin (reduced) <-> H2O + dCTP + flavodoxin (oxidized)  (cytosol)

76. flavodoxin reductase (NADPH) (rxn08519), EC 1.18.1.2
   NADPH + H+ + flavodoxin (oxidized) <-> NADP + flavodoxin (reduced)  (cytosol)

77. ribonucleoside-triphosphate reductase (ATP) (flavodoxin) (rxn09235)
   ATP + flavodoxin (reduced) <-> H2O + dATP + flavodoxin (oxidized)  (cytosol)

78. phosphopantothenate-cysteine ligase (rxn10003), EC 6.3.2.5
   CTP + L-Cysteine + 4-phosphopantothenate -> Phosphate + H+ + CDP + (R)-4'-Phosphopantothenoyl-L-cysteine  (cytosol)

79. isoheptadecanoyl-phosphatidate cytidylyltransferase (rxn10220), EC 2.7.7.41
   CTP + 1,2-diisoheptadecanoyl-sn-glycerol 3-phosphate <-> PPi + CDP-1,2-diisoheptadecanoylglycerol  (cytosol)

80. isoheptadecanoyl-CDPdiacylglycerol-serine O-phosphatidyltransferase (rxn10226), EC 2.7.8.8
   L-Serine + CDP-1,2-diisoheptadecanoylglycerol -> CMP + H+ + Diisoheptadecanoylphosphatidylserine  (cytosol)

81. isoheptadecanoyl-CDPdiacylglycerol:sn-glycerol-3-phosphate 3-phosphatidyltransferase (rxn10259), EC 2.7.8.5
   Glycerol-3-phosphate + CDP-1,2-diisoheptadecanoylglycerol -> CMP + Diisoheptadecanoylphosphatidylglycerophosphate  (cytosol)

82. anteisoheptadecanoyl-phosphatidate cytidylyltransferase (rxn10221), EC 2.7.7.41
   CTP + 1,2-dianteisoheptadecanoyl-sn-glycerol 3-phosphate <-> PPi + CDP-1,2-dianteisoheptadecanoylglycerol  (cytosol)

83. anteisoheptadecanoyl-CDPdiacylglycerol-serine O-phosphatidyltransferase (rxn10227), EC 2.7.8.8
   L-Serine + CDP-1,2-dianteisoheptadecanoylglycerol -> CMP + H+ + Dianteisoheptadecanoylphosphatidylserine  (cytosol)

84. anteisoheptadecanoyl-CDPdiacylglycerol:sn-glycerol-3-phosphate 3-phosphatidyltransferase (rxn10260), EC 2.7.8.5
   Glycerol-3-phosphate + CDP-1,2-dianteisoheptadecanoylglycerol -> CMP + Dianteisoheptadecanoylphosphatidylglycerophosphate  (cytosol)

85. isotetradecanoyl-phosphatidate cytidylyltransferase (rxn10222), EC 2.7.7.41
   CTP + 1,2-diisotetradecanoyl-sn-glycerol 3-phosphate <-> PPi + CDP-1,2-diisotetradecanoylglycerol  (cytosol)

86. isotetradecanoyl-CDPdiacylglycerol-serine O-phosphatidyltransferase (rxn10228), EC 2.7.8.8
   L-Serine + CDP-1,2-diisotetradecanoylglycerol -> CMP + H+ + Diisotetradecanoylphosphatidylserine  (cytosol)

87. isotetradecanoyl-CDPdiacylglycerol:sn-glycerol-3-phosphate 3-phosphatidyltransferase (rxn10261), EC 2.7.8.5
   Glycerol-3-phosphate + CDP-1,2-diisotetradecanoylglycerol -> CMP + Diisotetradecanoylphosphatidylglycerophosphate  (cytosol)

88. isopentadecanoyl-phosphatidate cytidylyltransferase (rxn10223), EC 2.7.7.41
   CTP + 1,2-diisopentadecanoyl-sn-glycerol 3-phosphate <-> PPi + CDP-1,2-diisopentadecanoylglycerol  (cytosol)

89. isopentadecanoyl-CDPdiacylglycerol-serine O-phosphatidyltransferase (rxn10229), EC 2.7.8.8
   L-Serine + CDP-1,2-diisopentadecanoylglycerol -> CMP + H+ + Diisopentadecanoylphosphatidylserine  (cytosol)

90. isopentadecanoyl-CDPdiacylglycerol:sn-glycerol-3-phosphate 3-phosphatidyltransferase (rxn10262), EC 2.7.8.5
   Glycerol-3-phosphate + CDP-1,2-diisopentadecanoylglycerol -> CMP + Diisopentadecanoylphosphatidylglycerophosphate  (cytosol)

91. anteisopentadecanoyl-phosphatidate cytidylyltransferase (rxn10224), EC 2.7.7.41
   CTP + 1,2-dianteisopentadecanoyl-sn-glycerol 3-phosphate <-> PPi + CDP-1,2-dianteisopentadecanoylglycerol  (cytosol)

92. anteisopentadecanoyl-CDPdiacylglycerol-serine O-phosphatidyltransferase (rxn10230), EC 2.7.8.8
   L-Serine + CDP-1,2-dianteisopentadecanoylglycerol -> CMP + H+ + Dianteisopentadecanoylphosphatidylserine  (cytosol)

93. anteisopentadecanoyl-CDPdiacylglycerol:sn-glycerol-3-phosphate 3-phosphatidyltransferase (rxn10263), EC 2.7.8.5
   Glycerol-3-phosphate + CDP-1,2-dianteisopentadecanoylglycerol -> CMP + Dianteisopentadecanoylphosphatidylglycerophosphate  (cytosol)

94. isohexadecanoyl-phosphatidate cytidylyltransferase (rxn10225), EC 2.7.7.41
   CTP + 1,2-diisohexadecanoyl-sn-glycerol 3-phosphate <-> PPi + CDP-1,2-diisohexadecanoylglycerol  (cytosol)

95. isohexadecanoyl-CDPdiacylglycerol-serine O-phosphatidyltransferase (rxn10231), EC 2.7.8.8
   L-Serine + CDP-1,2-diisohexadecanoylglycerol -> CMP + H+ + Diisohexadecanoylphosphatidylserine  (cytosol)

96. isohexadecanoyl-CDPdiacylglycerol:sn-glycerol-3-phosphate 3-phosphatidyltransferase (rxn10264), EC 2.7.8.5
   Glycerol-3-phosphate + CDP-1,2-diisohexadecanoylglycerol -> CMP + Diisohexadecanoylphosphatidylglycerophosphate  (cytosol)

97. D-Glucose-6-phosphate ketol-isomerase (rxn00558), EC 5.3.1.9
   D-glucose-6-phosphate <-> D-fructose-6-phosphate  (cytosol)

98. trans-1,2-dihydrobenzene-1,2-diol:NADP+ oxidoreductase (rxn00585), EC 1.3.1.20
   NADP + trans-1,2-Dihydrobenzene-1,2-diol -> NADPH + H+ + Catechol  (cytosol)

99. Dethiobiotin:sulfur sulfurtransferase (rxn00796), EC 2.8.1.6
   2 S + Dethiobiotin -> BIOT + H2S  (cytosol)

100. S-(5-deoxy-D-ribos-5-yl)-L-homocysteine homocysteine-lyase (rxn00955), EC 4.4.1.21
   H2O + S-Ribosylhomocysteine -> D-Ribose + Homocysteine  (cytosol)

101. citrate hydro-lyase (rxn00973), EC 4.2.1.3
   Citrate <-> Isocitrate  (cytosol)

102. ATP:cellobiose 6-phosphotransferase (rxn01049), EC 2.7.1.85
   ATP + CELB -> ADP + cellobiose 6-phoshate  (cytosol)

103. 6-Phospho-beta-D-glucosyl-(1,4)-D-gluxose glucohydrolase (rxn00608), EC 3.2.1.86
   H2O + cellobiose 6-phoshate -> D-Glucose + D-glucose-6-phosphate  (cytosol)

104. Amylomaltase (maltohexaose) (rxn08129), EC 2.4.1.25
   Maltose + Maltohexaose <-> D-Glucose + Maltoheptaose  (cytosol)

105. Glucokinase (rxn09502), EC 2.7.1.2
   ATP + D-Glucose -> ADP + beta-D-Glucose 6-phosphate  (cytosol)

106. beta-glucosidase (methyl-alpha-D-glucoside) (rxn09978), EC 3.2.1.21
   H2O + alpha-Methyl-D-glucoside <-> D-Glucose + Methanol  (cytosol)

107. beta-glucosidase (rxn09979), EC 3.2.1.21
   H2O + beta-Methylglucoside <-> D-Glucose + Methanol  (cytosol)

108. Protein-L-glutamate-O4-methyl-ester acylhydrolase (rxn06196), EC 3.1.1.61
   H2O + Protein glutamate methyl ester <-> H+ + Methanol + Protein glutamate  (cytosol)

109. S-Adenosyl-L-methionine:protein-L-glutamate O-methyltransferase (rxn06195), EC 2.1.1.80
   S-Adenosyl-L-methionine + Protein glutamate -> S-Adenosyl-homocysteine + Protein glutamate methyl ester  (cytosol)

110. 3-Phospho-D-glyceroyl phosphate phosphohydrolase (rxn01103), EC 3.6.1.7
   H2O + 1,3-Bisphospho-D-glycerate -> Phosphate + 2 H+ + 3-Phosphoglycerate  (cytosol)

111. Lactose 6-phosphate galactohydrolase (rxn01228), EC 3.2.1.23
   H2O + Lactose-6-phosphate -> Phosphate + H+ + LACT  (cytosol)

112. Lactose galactohydrolase (rxn00816), EC 3.2.1.108, 3.2.1.23
   H2O + LACT -> D-Glucose + Galactose  (cytosol)

113. aldose-1-epimerase (rxn08582), EC 5.1.3.3
   beta D-Galactose <-> Galactose  (cytosol)

114. butanoate:NAD+ delta2-oxidoreductase (rxn01237), EC 1.3.1.31
   NADH + H+ + 2-Butenoate -> NAD + Butyrate  (cytosol)

115. N-Acyl-O-acetylneuraminate O-acetylesterase (rxn01321), EC 3.1.1.53
   H2O + N-Acetyl-O-acetylneuraminate -> Acetate + H+ + Neu5Ac  (cytosol)

116. Pyrimidine-5'-nucleotide phosphoribo(deoxyribo)hydrolase (rxn01562), EC 3.2.2.10
   H2O + Pyrimidine 5'-nucleotide -> 3 H+ + ribose-5-phosphate + Pyrimidine  (cytosol)

117. Purine nucleoside:orthophosphate ribosyltransferase (rxn01684), EC 2.4.2.1
   Phosphate + H+ + Nebularine <-> Purine + Ribose 1-phosphate  (cytosol)

118. 2-Acyl-sn-glycero-3-phosphocholine acylhydrolase (rxn01982), EC 3.1.1.5
   H2O + 3-Lysolecithin -> Carboxylic acid + H+ + Glycerophosphocholine  (cytosol)

119. (R)-10-Hydroxystearate 10-hydro-lyase (rxn02023), EC 4.2.1.53
   H2O + Oleate -> (R)-10-Hydroxystearate  (cytosol)

120. 2-Propyn-1-al:NAD+ oxidoreductase (rxn02106), EC 1.2.1.3
   H2O + NAD + 2-Propyn-1-al -> NADH + 2 H+ + Propynoate  (cytosol)

121. dTDPglucose 4-epimerase (rxn02138), EC 5.1.3.2
   dTDPglucose <-> dTDP-galactose  (cytosol)

122. 3'-Ribonucleotide phosphohydrolase (rxn02195), EC 3.1.3.6
   H2O + 3'-Ribonucleotide -> Phosphate + H+ + Ribonucleoside  (cytosol)

123. Nucleoside-2',3'-cyclic-phosphate 3'-nucleotidohydrolase (rxn02454), EC 3.1.4.16
   H2O + 2',3'-Cyclic nucleotide -> Nucleoside 3'-phosphate  (cytosol)

124. Galactosylglycerol galactohydrolase (rxn02581), EC 3.2.1.23
   H2O + Galactosylglycerol -> Glycerol + Galactose  (cytosol)

125. N-Acetylmuramoyl-Ala amidohydrolase (rxn02875), EC 3.5.1.28
   H2O + N-Acetylmuramoyl-Ala <-> L-Alanine + N-Acetyl-D-muramoate  (cytosol)

126. g-glutamyltransferase (rxn09521), EC 2.3.2.2
   L-Alanine + GSH <-> Cys-Gly + 5-L-Glutamyl-L-alanine  (cytosol)

127. N-Acetylmuramoyl-Ala amidohydrolase (rxn14346), EC 3.5.1.28
   H2O + N-Acetylmuramoyl-Ala <-> L-Alanine + N-Acetylmuramate  (cytosol)

128. Trihexosylceramide N-acetylhexosaminohydrolase (rxn02922), EC 3.2.1.52
   H2O + Globoside -> N-Acetyl-D-chondrosamine + Trihexosylceramide  (cytosol)

129. Glycodeoxycholate amidohydrolase (rxn03094), EC 3.5.1.24
   H2O + Glycodeoxycholate <-> Glycine + Deoxycholate  (cytosol)

130. Taurodeoxycholate amidohydrolase (rxn03095), EC 3.5.1.24
   H2O + Taurodeoxycholate <-> Taurine + Deoxycholate  (cytosol)

131. 1-(1-Alkenyl)-sn-glycero-3-phosphocholine acylhydrolase (rxn03102), EC 3.1.1.5
   H2O + 1-Alkenylglycerophosphocholine -> H+ + Glycerophosphocholine + Alkenate  (cytosol)

132. ATP:L-methione S-adenosyltransferase (rxn03264), EC 2.5.1.6
   H2O + ATP + Selenomethionine <-> Phosphate + PPi + Se-Adenosylselenomethionine  (cytosol)

133. rxn03282, EC 1.1.1.1
   NAD + 5beta-Cholestane-3alpha,7alpha,26-triol <-> NADH + H+ + 3alpha,7alpha-Dihydroxy-5beta-cholestan-26-al  (cytosol)

134. 3alpha,7alpha-Dihydroxy-5beta-cholestan-26-al:NAD+ oxidoreductase (rxn03106), EC 1.2.1.3
   H2O + NAD + 3alpha,7alpha-Dihydroxy-5beta-cholestan-26-al -> NADH + 2 H+ + 3alpha,7alpha-Dihydroxy-5beta-cholestanate  (cytosol)

135. Undecaprenyl-diphospho-N-acetylmuramoyl-(N-acetylglucosamine)- (rxn03406), EC 6.3.1.2
   ATP + NH3 + Undecaprenyl-diphospho-N-acetylmuramoyl-(N-acetylglucosamine)-L-alanyl-D-glutamyl-L-lysyl-D-alanyl-D-alanine -> ADP + Phosphate + H+ + Undecaprenyl-diphospho-N-acetylmuramoyl-(N-acetylglucosamine)-L-alanyl-D-glutaminyl-L-lysyl-D-alanyl-D-alanine  (cytosol)

136. L-Alanyl-tRNA:UDP-N-acetylmuramoyl-L-alanyl-D-glutamyl-L-lysyl-D- (rxn06836), EC 2.3.2.10
   Undecaprenyl-diphospho-N-acetylmuramoyl-(N-acetylglucosamine)-L-alanyl-D-glutaminyl-L-lysyl-D-alanyl-D-alanine + 5 Glycyl-tRNA(Gly) -> 5 H+ + Undecaprenyl-diphospho-N-acetylmuramoyl-(N-acetylglucosamine)-L- alanyl-D-glutaminyl-L-lysyl-(glycyl)5-D-alanyl-D-alanine + 5 tRNA(Gly)  (cytosol)

137. L-Alanyl-tRNA:UDP-N-acetylmuramoyl-L-alanyl-D-glutamyl-L-lysyl-D- (rxn06837), EC 2.3.2.10
   4 H+ + Undecaprenyl-diphospho-N-acetylmuramoyl-(N-acetylglucosamine)-L- alanyl-D-isoglutaminyl-L-lysyl-(glycyl)5-D-alanyl-D-alanine + 5 tRNA(Gly) -> Undecaprenyl-diphospho-N-acetylmuramoyl-(N-acetylglucosamine)-L-alanyl-D-isoglutaminyl-L-lysyl-D-alanyl-D-alanine + 5 Glycyl-tRNA(Gly)  (cytosol)

138. L-Alanyl-tRNA:UDP-N-acetylmuramoyl-L-alanyl-D-glutamyl-L-lysyl-D- (rxn06838), EC 2.3.2.10
   Undecaprenyl-diphospho-N-acetylmuramoyl-(N-acetylglucosamine)-L-alanyl-D-glutaminyl-meso-2,6-diaminopimeloyl-D-alanyl-D-alanine + 5 Glycyl-tRNA(Gly) -> 5 H+ + Undecaprenyl-diphospho-N-acetylmuramoyl-(N-acetylglucosamine)-L- alanyl-D-glutaminyl-meso-2,6-diaminopimeloyl-(glycyl)5-D-alanyl-D- alanine + 5 tRNA(Gly)  (cytosol)

139. Undecaprenyl-diphospho-N-acetylmuramoyl-(N-acetylglucosamine)- (rxn03409), EC 6.3.1.2
   ATP + NH3 + Undecaprenyl-diphospho-N-acetylmuramoyl--N-acetylglucosamine-L-ala-D-glu-meso-2-6-diaminopimeloyl-D-ala-D-ala -> ADP + Phosphate + H+ + Undecaprenyl-diphospho-N-acetylmuramoyl-(N-acetylglucosamine)-L-alanyl-D-glutaminyl-meso-2,6-diaminopimeloyl-D-alanyl-D-alanine  (cytosol)

140. Gal-beta1->3GalNAc-beta1->4Gal-beta1->4Glc-beta1->1'Cer (rxn03462), EC 3.2.1.23
   H2O + GA1 -> Galactose + GA2  (cytosol)

141. beta-D-Galactosyl-1,4-beta-D-glucosylceramide (rxn02495), EC 3.2.1.52
   H2O + GA2 -> N-Acetyl-D-chondrosamine + LacCer  (cytosol)

142. rxn03548, EC 1.1.1.1
   trans-3-Chloro-2-propene-1-ol -> 2 H+ + 3-Chloroallyl aldehyde  (cytosol)

143. ADPglucose:sn-glycerol-3-phosphate 2-beta-D-glucosyltransferase (rxn03553), EC 1.2.1.3
   H2O + 3-Chloroallyl aldehyde -> 3 H+ + cis-3-Chloroacrylic acid  (cytosol)

144. rxn03549, EC 1.1.1.1
   cis-3-Chloro-2-propene-1-ol -> 2 H+ + 3-Chloroallyl aldehyde  (cytosol)

145. trans-hexaprenyltranstransferase (rxn03891), EC 2.5.1.30
   Isopentenyldiphosphate + all-trans-Hexaprenyl diphosphate -> PPi + all-trans-Heptaprenyl diphosphate  (cytosol)

146. L-iditol:NAD+ 2-oxidoreductase (rxn04943), EC 1.1.1.14
   NADH + H+ + L-Sorbose -> NAD + L-Iditol  (cytosol)

147. di-trans,poly-cis-decaprenyl-diphosphate:isopentenyl-diphosphate (rxn05030), EC 2.5.1.31
   Isopentenyldiphosphate + all trans Decaprenyl diphosphate -> PPi + Bactoprenyl diphosphate  (cytosol)

148. murein polymerizing transglycosylase 2 (three linked units) (rxn08958)
   Undecaprenyl-diphospho-N-acetylmuramoyl--N-acetylglucosamine-L-ala-D-glu-meso-2-6-diaminopimeloyl-D-ala-D-ala + two linked disacharide pentapeptide murein units (uncrosslinked, middle of chain) <-> Bactoprenyl diphosphate + three linked disacharide pentapeptide murein units (uncrosslinked, middle of chain)  (cytosol)

149. murein crosslinking transpeptidase 1A:(A2pm->D-ala) (periplasm) (rxn08889)
   three linked disacharide pentapeptide murein units (uncrosslinked, middle of chain) <-> 2 D-Alanine + three disacharide linked murein units (pentapeptide crosslinked tetrapeptide (A2pm->D-ala) tetrapeptide corsslinked tetrapeptide (A2pm->D-ala)) (middle of chain)  (cytosol)

150. murein D,D-carboxypeptidase (murein5px4p) (periplasm) (rxn08890), EC 3.4.16.4
   H2O + two disacharide linked murein units, pentapeptide crosslinked tetrapeptide (A2pm->D-ala) (middle of chain) <-> D-Alanine + two disacharide linked murein units, tetrapeptide corsslinked tetrapeptide (A2pm->D-ala) (middle of chain)  (cytosol)

151. murein D,D-carboxypeptidase (murein5px4px4p) (periplasm) (rxn08891), EC 3.4.16.4
   H2O + three disacharide linked murein units (pentapeptide crosslinked tetrapeptide (A2pm->D-ala) tetrapeptide corsslinked tetrapeptide (A2pm->D-ala)) (middle of chain) <-> D-Alanine + three disacharide linked murein units (tetrapeptide crosslinked tetrapeptide (A2pm->D-ala) & tetrapeptide corsslinked tetrapeptide (A2pm->D-ala)) (middle of chain)  (cytosol)

152. murein D,D-carboxypeptidase (murein5p5p) (periplasm) (rxn08892), EC 3.4.16.4
   H2O + two linked disacharide pentapeptide murein units (uncrosslinked, middle of chain) <-> D-Alanine + two linked disacharide pentapeptide and tetrapeptide murein units (uncrosslinked, middle of chain)  (cytosol)

153. murein D,D-carboxypeptidase (murein5p4p) (periplasm) (rxn08893), EC 3.4.16.4
   H2O + two linked disacharide pentapeptide and tetrapeptide murein units (uncrosslinked, middle of chain) <-> D-Alanine + two linked disacharide tetrapeptide murein units (uncrosslinked, middle of chain)  (cytosol)

154. murein D,D-carboxypeptidase (murein5p3p) (periplasm) (rxn08894), EC 3.4.16.4
   H2O + two linked disacharide pentapeptide and tripeptide murein units (uncrosslinked, middle of chain) <-> D-Alanine + two linked disacharide tetrapeptide and tripeptide murein units (uncrosslinked, middle of chain)  (cytosol)

155. murein L,D-carboxypeptidase (murein4p4p) (periplasm) (rxn08927), EC 3.4.17.13
   H2O + two linked disacharide tetrapeptide murein units (uncrosslinked, middle of chain) <-> D-Alanine + two linked disacharide tetrapeptide and tripeptide murein units (uncrosslinked, middle of chain)  (cytosol)

156. murein L,D-carboxypeptidase (murein4p3p) (periplasm) (rxn08929), EC 3.4.17.13
   H2O + two linked disacharide tetrapeptide and tripeptide murein units (uncrosslinked, middle of chain) <-> D-Alanine + two linked disacharide tripeptide murein units (uncrosslinked, middle of chain)  (cytosol)

157. D-alanine-poly(phosphoribitol) ligase (rxn10191), EC 6.1.1.13
   45 ATP + 45 D-Alanine + Prenol-45n teichoic acid -> 45 PPi + 45 AMP + Prenol-45n teichoic acid-alanine substituted  (cytosol)

158. Teichoic acid (D-alanine substituted) export (rxn10196), EC 3.6.3.40
   Prenol-45n teichoic acid-alanine substituted + Peptidoglycan polymer (n-1 subunits) -> Undecaprenylphosphate + glycerol teichoic acid (n=45), linked, D-ala substituted  (cytosol)

159. UDPMurAc(oyl-L-Ala-D-gamma-Glu-L-Lys-D-Ala-D-Ala):undecaprenyl- (rxn03902), EC 2.7.8.13
   Undecaprenylphosphate + UDP-N-acetylmuramoyl-L-alanyl-D-glutamyl-L-lysyl-D-alanyl-D-alanine <-> UMP + N-acetylmuramoyl-L-alanyl-D-glutamyl-L-lysyl-D-alanyl-D-alanine-diphosphoundecaprenol  (cytosol)

160. murein D,D-endopeptidase (murein5px4p) (periplasm) (rxn08897)
   H2O + two disacharide linked murein units, pentapeptide crosslinked tetrapeptide (A2pm->D-ala) (middle of chain) <-> two linked disacharide pentapeptide and tetrapeptide murein units (uncrosslinked, middle of chain)  (cytosol)

161. 5'-ribonucleotide phosphohydrolase (rxn05050), EC 3.1.3.5
   H2O + 5'-Ribonucleotide -> Phosphate + H+ + Ribonucleoside  (cytosol)

162. S-prenyl-L-cysteine:oxygen oxidoreductase (rxn05089), EC 1.8.3.5
   H2O + O2 + Prenyl-L-cysteine -> H2O2 + L-Cysteine + Prenal  (cytosol)

163. FACOAL140(ISO) (rxn05247), EC 6.2.1.3
   ATP + CoA + H+ + fa1 -> PPi + AMP + fa1coa  (cytosol)

164. isotetradecanoyl-1-acylglycerol-3-phosphate O-acyltransferase (rxn10216), EC 2.3.1.51
   fa1coa + 1-isotetradecanoyl-sn-glycerol 3-phosphate -> CoA + 1,2-diisotetradecanoyl-sn-glycerol 3-phosphate  (cytosol)

165. FACOAL150(anteiso) (rxn05248), EC 6.2.1.3
   ATP + CoA + H+ + fa4 -> PPi + AMP + fa4coa  (cytosol)

166. anteisopentadecanoyl-1-acylglycerol-3-phosphate O-acyltransferase (rxn10218), EC 2.3.1.51
   fa4coa + 1-anteisopentadecanoyl-sn-glycerol 3-phosphate -> CoA + 1,2-dianteisopentadecanoyl-sn-glycerol 3-phosphate  (cytosol)

167. FACOAL150(ISO) (rxn05249), EC 6.2.1.3
   ATP + CoA + H+ + fa3 -> PPi + AMP + fa3coa  (cytosol)

168. isopentadecanoyl-1-acylglycerol-3-phosphate O-acyltransferase (rxn10217), EC 2.3.1.51
   fa3coa + 1-isopentadecanoyl-sn-glycerol 3-phosphate -> CoA + 1,2-diisopentadecanoyl-sn-glycerol 3-phosphate  (cytosol)

169. FACOAL160(ISO) (rxn05250), EC 6.2.1.3
   ATP + CoA + H+ + fa6 -> PPi + AMP + fa6coa  (cytosol)

170. isohexadecanoyl-1-acylglycerol-3-phosphate O-acyltransferase (rxn10219), EC 2.3.1.51
   fa6coa + 1-isohexadecanoyl-sn-glycerol 3-phosphate -> CoA + 1,2-diisohexadecanoyl-sn-glycerol 3-phosphate  (cytosol)

171. FACOAL170(anteiso) (rxn05251), EC 6.2.1.3
   ATP + CoA + H+ + fa12 -> PPi + AMP + fa12coa  (cytosol)

172. anteisoheptadecanoyl-1-acylglycerol-3-phosphate O-acyltransferase (rxn10215), EC 2.3.1.51
   fa12coa + 1-anteisoheptadecanoyl-sn-glycerol 3-phosphate -> CoA + 1,2-dianteisoheptadecanoyl-sn-glycerol 3-phosphate  (cytosol)

173. FACOAL170(ISO) (rxn05252), EC 6.2.1.3
   ATP + CoA + H+ + fa11 -> PPi + AMP + fa11coa  (cytosol)

174. isoheptadecanoyl-1-acylglycerol-3-phosphate O-acyltransferase (rxn10214), EC 2.3.1.51
   fa11coa + 1-isoheptadecanoyl-sn-glycerol 3-phosphate -> CoA + 1,2-diisoheptadecanoyl-sn-glycerol 3-phosphate  (cytosol)

175. Chloride:hydrogen-peroxide oxidoreductase (rxn05762), EC 1.11.1.10
   H2O2 + 2 Cl- + 2 RH <-> 2 H2O + 2 RCl  (cytosol)

176. chloride:hydrogen-peroxide oxidoreductase (rxn13963), EC 1.11.1.10
   H2O2 + Cl- + RH <-> 2 H2O + RCl  (cytosol)

177. Aldehyde:NAD+ oxidoreductase (rxn05853), EC 1.2.1.3
   H2O + NAD + RCHO -> NADH + Carboxylic acid + 2 H+  (cytosol)